MapMan bin: Protein modification > phosphorylation > protein kinase (NAK)
Species: Sequoiadendron giganteum
Database: MapMan bin assignment (PLAZA 5.0)
Identifier: 18.4.13
Parent bin: Protein modification > phosphorylation

Genes assigned to this bin (2):
- SEGI_21241
- SEGI_25422
